# Glycine, serine and threonine metabolism - Peptoniphilus genitalis
KEGG pathway pgk00260
Organism: Peptoniphilus genitalis (Prokaryotes > Bacteria > other Bacillota > Peptoniphilus)
Projected from a reference pathway through KEGG orthologs, so not all of it need apply to this organism.
Only part of this genome's gene assignments is listed here.
Class: Metabolism > Amino acid metabolism

## Reactions
O-Phospho-L-homoserine => L-Threonine. O-Phospho-L-homoserine + H2O <=> L-Threonine + Orthophosphate (R01466, EC 4.2.3.1). Catalysed by threonine synthase: thrB (M9426_06235).
L-Serine => Pyruvate. L-Serine <=> Pyruvate + Ammonia (R00220, EC 4.3.1.17). Catalysed by L-serine dehydratase: sdaAB (M9426_05145), sdaAA (M9426_05150).
2-Phospho-D-glycerate <=> 3-Phospho-D-glycerate (R01518, EC 5.4.2.12). Catalysed by 2,3-bisphosphoglycerate-independent phosphoglycerate mutase: gpmI (M9426_01970).
